Organism: Musa acuminata
Source: MapMan bin assignment (PLAZA 5.0)

Genes assigned to this bin (3):
- Ma08_g25230
- Ma04_g09690
- Ma08_g25240

MapMan bin: Cell cycle organisation > mitosis and meiosis > chromosome segregation > centromere assembly and maintenance > chromosome passenger complex (CPC) > component INCENP/WYRD
Identifier: 13.3.2.2.1.2
Parent bin: Cell cycle organisation > mitosis and meiosis > chromosome segregation > centromere assembly and maintenance > chromosome passenger complex (CPC)
